Benzoate degradation - Acinetobacter wuhouensis
KEGG pathway awu00362
Organism: Acinetobacter wuhouensis (Prokaryotes > Bacteria > other Gammaproteobacteria > Acinetobacter)
The steps and any description are KEGG's general ones. This genome's genes are matched to them by orthology.
Class: Metabolism > Xenobiotics biodegradation and metabolism

Catechol ortho-cleavage, catechol => 3-oxoadipate (module M00568, complete in this genome)
(1) Catechol => cis,cis-Muconate. Catechol + Oxygen <=> cis,cis-Muconate (R00817, EC 1.13.11.1). Catalysed by catechol 1,2-dioxygenase: catA (BEN71_06025).
(2) cis,cis-Muconate <=> (S)-5-Oxo-2,5-dihydrofuran-2-acetate (R06989, EC 5.5.1.1). Catalysed by muconate cycloisomerase: BEN71_06005.
(3) (S)-5-Oxo-2,5-dihydrofuran-2-acetate <=> 2-Oxo-2,3-dihydrofuran-5-acetate (R06990, EC 5.3.3.4). Catalysed by muconolactone D-isomerase: catC (BEN71_06000).
(4) 2-Oxo-2,3-dihydrofuran-5-acetate => 3-Oxoadipate. 2-Oxo-2,3-dihydrofuran-5-acetate + H2O <=> 3-Oxoadipate (R02991, EC 3.1.1.24). Catalysed by 3-oxoadipate enol-lactonase: pcaD (BEN71_05980).

Benzene degradation, benzene => catechol (module M00548, complete in this genome)
(1) Benzene => Phenol. Benzene + Oxygen + NADH + H+ <=> Phenol + NAD+ + H2O (R10042, EC 1.14.13.244). Catalysed by phenol/toluene 2-monooxygenase (NADH) P3/A3: BEN71_12695; phenol/toluene 2-monooxygenase (NADH) P1/A1: BEN71_12685; phenol/toluene 2-monooxygenase (NADH) P2/A2: BEN71_12690; phenol/toluene 2-monooxygenase (NADH) P4/A4: BEN71_12700; phenol/toluene 2-monooxygenase (NADH) P5/A5: BEN71_12705; phenol/toluene 2-monooxygenase (NADH) P0/A0: BEN71_12680.
(2) Phenol => Catechol. Phenol + Oxygen + NADH + H+ <=> Catechol + NAD+ + H2O (R10043, EC 1.14.13.244). Catalysed by phenol/toluene 2-monooxygenase (NADH) P3/A3: BEN71_12695; phenol/toluene 2-monooxygenase (NADH) P1/A1: BEN71_12685; phenol/toluene 2-monooxygenase (NADH) P2/A2: BEN71_12690; phenol/toluene 2-monooxygenase (NADH) P4/A4: BEN71_12700; phenol/toluene 2-monooxygenase (NADH) P5/A5: BEN71_12705; phenol/toluene 2-monooxygenase (NADH) P0/A0: BEN71_12680.

Further reactions
Cyclohexane-1-carboxylate => trans-4-Hydroxycyclohexanecarboxylate. Cyclohexane-1-carboxylate + 2 Reduced ferredoxin + Oxygen + 2 H+ <=> trans-4-Hydroxycyclohexanecarboxylate + 2 Oxidized ferredoxin + H2O (R13327, EC 1.14.15.40). Catalysed by 3-phenylpropionate/trans-cinnamate dioxygenase ferredoxin reductase component: BEN71_02760; ferredoxin, 2Fe-2S: fdx (BEN71_09485).
2-Hydroxymuconate semialdehyde => 2-Hydroxy-2,4-pentadienoate. 2-Hydroxy-2,4-pentadienoate + Formate <=> 2-Hydroxymuconate semialdehyde + H2O (R02604, EC 3.7.1.9). Catalysed by 2-hydroxymuconate-semialdehyde hydrolase: BEN71_02710.
2-Hydroxy-2,4-pentadienoate => 4-Hydroxy-2-oxopentanoate. 2-Hydroxy-2,4-pentadienoate + H2O <=> 4-Hydroxy-2-oxopentanoate (R02601, EC 4.2.1.80). Catalysed by 2-keto-4-pentenoate hydratase: BEN71_02680.
4-Hydroxy-2-oxopentanoate => Acetaldehyde + Pyruvate. Acetaldehyde + Pyruvate <=> 4-Hydroxy-2-oxopentanoate (R00750, EC 4.1.3.39). Catalysed by 4-hydroxy-2-oxovalerate/4-hydroxy-2-oxohexanoate aldolase: dmpG (BEN71_02690).
Acetaldehyde <=> Acetyl-CoA. Acetaldehyde + CoA + NAD+ <=> Acetyl-CoA + NADH + H+ (R00228, EC 1.2.1.10). Catalysed by acetaldehyde/propanal dehydrogenase: BEN71_02685.
3-Oxoadipate => 3-Oxoadipyl-CoA. Succinyl-CoA + 3-Oxoadipate <=> Succinate + 3-Oxoadipyl-CoA (R02990, EC 2.8.3.6). Catalysed by 3-oxoadipate CoA-transferase, alpha subunit: BEN71_05995; 3-oxoadipate CoA-transferase, beta subunit: BEN71_05990.
3-Oxoadipyl-CoA => Succinyl-CoA + Acetyl-CoA. Succinyl-CoA + Acetyl-CoA <=> CoA + 3-Oxoadipyl-CoA (R00829, EC 2.3.1.16, 2.3.1.174). Catalysed by acetyl-CoA acyltransferase: fadA (BEN71_01885), fadI (BEN71_08300); 3-oxoadipyl-CoA thiolase: pcaF (BEN71_05985), pcaF (BEN71_13025).
2-Carboxy-2,5-dihydro-5-oxofuran-2-acetate <=> 2-Oxo-2,3-dihydrofuran-5-acetate. 2-Carboxy-2,5-dihydro-5-oxofuran-2-acetate <=> 2-Oxo-2,3-dihydrofuran-5-acetate + CO2 (R03470, EC 4.1.1.44). Catalysed by 4-carboxymuconolactone decarboxylase: BEN71_06170.
3-Hydroxypimeloyl-CoA => 3-Oxopimeloyl-CoA. 3-Hydroxypimeloyl-CoA + NAD+ <=> 3-Oxopimeloyl-CoA + NADH + H+ (R05305, EC 1.1.1.35). Catalysed by 3-hydroxyacyl-CoA dehydrogenase / enoyl-CoA hydratase / 3-hydroxybutyryl-CoA epimerase: BEN71_15395; 3-hydroxyacyl-CoA dehydrogenase / enoyl-CoA hydratase / 3-hydroxybutyryl-CoA epimerase / enoyl-CoA isomerase: fadB (BEN71_01890).
3-Oxopimeloyl-CoA => Glutaryl-CoA. 3-Oxopimeloyl-CoA + CoA <=> Glutaryl-CoA + Acetyl-CoA (R05586, EC 2.3.1.16). Catalysed by acetyl-CoA acyltransferase: fadA, fadI.
Glutaryl-CoA => Crotonoyl-CoA. Glutaryl-CoA + Electron-transferring flavoprotein <=> Crotonoyl-CoA + Reduced electron-transferring flavoprotein + CO2 (R02488, EC 1.3.8.6). Catalysed by glutaryl-CoA dehydrogenase: BEN71_09380.
Crotonoyl-CoA => (S)-3-Hydroxybutanoyl-CoA. (S)-3-Hydroxybutanoyl-CoA <=> Crotonoyl-CoA + H2O (R03026, EC 4.2.1.17). Catalysed by enoyl-CoA hydratase: BEN71_13040; 3-hydroxyacyl-CoA dehydrogenase / enoyl-CoA hydratase / 3-hydroxybutyryl-CoA epimerase: BEN71_15395; 3-hydroxyacyl-CoA dehydrogenase / enoyl-CoA hydratase / 3-hydroxybutyryl-CoA epimerase / enoyl-CoA isomerase: fadB.
(S)-3-Hydroxybutanoyl-CoA => Acetoacetyl-CoA. (S)-3-Hydroxybutanoyl-CoA + NADP+ <=> Acetoacetyl-CoA + NADPH + H+ (R01976, EC 1.1.1.157). Catalysed by 3-hydroxybutyryl-CoA dehydrogenase: BEN71_13030.
Acetoacetyl-CoA => Acetyl-CoA. 2 Acetyl-CoA <=> CoA + Acetoacetyl-CoA (R00238, EC 2.3.1.16, 2.3.1.9). Catalysed by acetyl-CoA C-acetyltransferase: BEN71_04140, BEN71_07970, BEN71_11885, BEN71_15400; acetyl-CoA acyltransferase: fadA, fadI.
Benzoate => (1R,6S)-1,6-Dihydroxycyclohexa-2,4-diene-1-carboxylate. Benzoate + NADH + H+ + Oxygen <=> (1R,6S)-1,6-Dihydroxycyclohexa-2,4-diene-1-carboxylate + NAD+ (R05621, EC 1.14.12.10). Catalysed by benzoate/toluate 1,2-dioxygenase subunit alpha: benA (BEN71_06065); benzoate/toluate 1,2-dioxygenase subunit beta: benB (BEN71_06060); benzoate/toluate 1,2-dioxygenase reductase component: BEN71_06055.
(1R,6S)-1,6-Dihydroxycyclohexa-2,4-diene-1-carboxylate => Catechol. (1R,6S)-1,6-Dihydroxycyclohexa-2,4-diene-1-carboxylate + NAD+ <=> Catechol + NADH + CO2 + H+ (R00813, EC 1.3.1.25). Catalysed by dihydroxycyclohexadiene carboxylate dehydrogenase: BEN71_06045.
Benzoate => (1R,6S)-1,6-Dihydroxycyclohexa-2,4-diene-1-carboxylate. Benzoate + NADPH + H+ + Oxygen <=> (1R,6S)-1,6-Dihydroxycyclohexa-2,4-diene-1-carboxylate + NADP+ (R05622, EC 1.14.12.10). Catalysed by benzoate/toluate 1,2-dioxygenase subunit alpha: benA; benzoate/toluate 1,2-dioxygenase subunit beta: benB; benzoate/toluate 1,2-dioxygenase reductase component: BEN71_06055.

Modules complete in this genome
Benzene degradation, benzene => catechol (M00548)
Benzoate degradation, benzoate => catechol / methylbenzoate => methylcatechol (M00551)
Catechol ortho-cleavage, catechol => 3-oxoadipate (M00568)
